Pathway: Lysine degradation - Kushneria konosiri
KEGG pathway kus00310
Organism: Kushneria konosiri (Prokaryotes > Bacteria > other Gammaproteobacteria > Kushneria)
Projected from a reference pathway through KEGG orthologs, so not all of it need apply to this organism.
Class: Metabolism > Amino acid metabolism

Lysine degradation, bacteria, L-lysine => D-lysine => succinate (module M00960, partly present):
1) L-Lysine <=> D-Lysine. Reaction R00460. No gene is listed for this step.
2) D-Lysine => 6-Amino-2-oxohexanoate. Reaction R13034. No gene is listed for this step.
3) 6-Amino-2-oxohexanoate => Delta1-Piperideine-2-carboxylate. 6-Amino-2-oxohexanoate <=> Delta1-Piperideine-2-carboxylate + H2O (R04175). Non-enzymatic.
4) Delta1-Piperideine-2-carboxylate => L-Pipecolate. L-Pipecolate + NADP+ <=> Delta1-Piperideine-2-carboxylate + NADPH + H+ (R02203, EC 1.5.1.21). Catalysed by delta1-piperideine-2-carboxylate reductase: B9G99_06295.
5) L-Pipecolate => (S)-2,3,4,5-Tetrahydropyridine-2-carboxylate. (S)-2,3,4,5-Tetrahydropyridine-2-carboxylate <=> L-Pipecolate (R08414). Catalysed by L-pipecolate oxidase: B9G99_12390.
6) (S)-2,3,4,5-Tetrahydropyridine-2-carboxylate => L-2-Aminoadipate 6-semialdehyde. Reaction R02317. No gene is listed for this step.
7) L-2-Aminoadipate 6-semialdehyde <=> L-2-Aminoadipate (R13037). Catalysed by L-aminoadipate-semialdehyde dehydrogenase: B9G99_12380.
8) L-2-Aminoadipate <=> 2-Oxoadipate. L-2-Aminoadipate + 2-Oxoglutarate <=> 2-Oxoadipate + L-Glutamate (R01939, EC 2.6.1.39). Catalysed by 2-aminoadipate transaminase: B9G99_12370.
9) 2-Oxoadipate => (R)-2-Hydroxyglutarate. 2-Oxoadipate + Oxygen <=> (R)-2-Hydroxyglutarate + CO2 (R13011, EC 1.13.11.93). Catalysed by 2-oxoadipate dioxygenase/decarboxylase: B9G99_12365, B9G99_08000.
10) (R)-2-Hydroxyglutarate <=> 2-Oxoglutarate (R13036, EC 1.1.-.-). Catalysed by (R)-2-hydroxyglutarate dehydrogenase: B9G99_13480.
11) 2-Oxoglutarate => Succinate. Reaction R12216. No gene is listed for this step.

Further reactions:
5-Aminopentanoate <=> 5-Oxopentanoate. 5-Aminopentanoate + 2-Oxoglutarate <=> 5-Oxopentanoate + L-Glutamate (R02274, EC 2.6.1.48). Catalysed by 4-aminobutyrate aminotransferase / (S)-3-amino-2-methylpropionate transaminase / 5-aminovalerate transaminase: B9G99_05390.
5-Oxopentanoate <=> Glutarate. 5-Oxopentanoate + NAD+ + H2O <=> Glutarate + NADH + H+ (R02401, EC 1.2.1.20). Catalysed by succinate-semialdehyde dehydrogenase / glutarate-semialdehyde dehydrogenase: gabD (B9G99_05395), gabD (B9G99_13630).
Acetoacetyl-CoA => Acetyl-CoA. 2 Acetyl-CoA <=> CoA + Acetoacetyl-CoA (R00238, EC 2.3.1.9). Catalysed by acetyl-CoA C-acetyltransferase: B9G99_04485.
[Dihydrolipoyllysine-residue succinyltransferase] S-glutaryldihydrolipoyllysine => Glutaryl-CoA. Glutaryl-CoA + Enzyme N6-(dihydrolipoyl)lysine <=> CoA + [Dihydrolipoyllysine-residue succinyltransferase] S-glutaryldihydrolipoyllysine (R02571, EC 2.3.1.61). Catalysed by 2-oxoglutarate dehydrogenase E2 component (dihydrolipoamide succinyltransferase): B9G99_12880.
Enzyme N6-(dihydrolipoyl)lysine => Enzyme N6-(lipoyl)lysine. Enzyme N6-(dihydrolipoyl)lysine + NAD+ <=> Enzyme N6-(lipoyl)lysine + NADH + H+ (R07618, EC 1.8.1.4). Catalysed by dihydrolipoyl dehydrogenase: B9G99_12885, B9G99_13060.
D-Lysine <=> 6-Amino-2-oxohexanoate. D-Lysine + 2-Oxo acid <=> 6-Amino-2-oxohexanoate + D-Amino acid (R02851, EC 2.6.1.21). Catalysed by D-alanine transaminase: B9G99_09510.
4-Trimethylammoniobutanal => 4-Trimethylammoniobutanoate. 4-Trimethylammoniobutanal + NAD+ + H2O <=> 4-Trimethylammoniobutanoate + NADH + H+ (R03283, EC 1.2.1.3). Catalysed by aldehyde dehydrogenase (NAD+): B9G99_06675.
